Organism: Capsicum annuum
Source: MapMan bin assignment (PLAZA 5.0)

Genes assigned to this bin (3):
- CAN.G162.85
- CAN.G404.50
- CAN.G569.25

MapMan bin: Cell wall organisation > lignin > monolignol glycosylation and deglycosylation > coniferin beta-glucosidase
Identifier: 21.6.3.2
Parent bin: Cell wall organisation > lignin > monolignol glycosylation and deglycosylation
